Organism: Stenotrophobium rhamnosiphilum. Proteins placed by automatic annotation (unreviewed entries).

Sub-pathway: D-alanine from L-alanine
Step 1 of 1: alanine racemase (EC 5.1.1.1). Genes: alr (CJD38_12295, A0A2T5MES6)
  L-alanine = D-alanine [RHEA:20249]

Pathway: D-alanine biosynthesis (amino-acid biosynthesis) in Stenotrophobium rhamnosiphilum.
